Pathway: Necroptosis - Indicator indicator (greater honeyguide)
KEGG pathway iin04217
Organism: Indicator indicator (greater honeyguide) (Eukaryotes > Animals > Birds > other Telluraves)
Genes are placed on KEGG's reference pathway by orthology. The organism may not use every step.
Only part of this genome's gene assignments is listed here.
Class: Cellular Processes > Cell growth and death

## Interactions and regulation (reference wiring, genes placed by orthology)
  Key: -> activation, -| inhibition, => induced expression, =| repressed expression, --- binding, -+- dissociation, ..> indirect effect, -/- lost interaction, ... state change.
  CYBB -> CAMK2G/CAMK2A/CAMK2D
  CAMK2G/CAMK2A/CAMK2D -> the complex of SLC25A4/SLC25A5/SLC25A6 + VDAC1/VDAC2/VDAC3 + PPID (indirect effect)
  128973281 [TNFRSF1A] -> TRADD
  TRADD --- TRAF2/TRAF5
  TRAF2/TRAF5 --- BIRC2/XIAP
  SPATA2 -> CYLD/128970413 [CYLD]
  CFLAR -| 128967033 [CASP8]
  128967033 [CASP8] -| CYLD/128970413 [CYLD]
  the complex of VDAC1/VDAC2/VDAC3 + PPID --- SLC25A4/SLC25A5/SLC25A6
  JAK1/JAK2 -> STAT1 group (STAT1, STAT3, STAT4, STAT6, 128978849 [STAT5B])
  Calcium cation -> CAPN11/CAPN2
  MAPK8/MAPK9/MAPK10 -| 128974157 [FTH1] (indirect effect)
  PARP1 -> Calcium cation
  MLKL -> PGAM5
  PGAM5 -> DNM1L (dephosphorylation)
  CHMP6 group (CHMP6, CHMP1B, CHMP1A, CHMP5, 128978743 [CHMP7]) --- MLKL
  MLKL -> TRPM7

## Genes
  GLUD1 (128968329): glutamate dehydrogenase (NAD(P)+) [K00261; EC 1.4.1.3]
  128972788: glutamate dehydrogenase (NAD(P)+) [K00261; EC 1.4.1.3]
  128974157: ferritin heavy chain [K00522; EC 1.16.3.1]
  CAPN11 (128977557): calpain-1 [K01367; EC 3.4.22.52]
  GLUL (128969206): glutamine synthetase [K01915; EC 6.3.1.2]
  128976275: glutamine synthetase [K01915; EC 6.3.1.2]
  BCL2 (128967607): apoptosis regulator Bcl-2 [K02161]
  128973281: tumor necrosis factor receptor superfamily member 1A [K03158]
  TRADD (128973359): tumor necrosis factor receptor type 1-associated DEATH domain protein [K03171]
  TRAF2 (128976091): TNF receptor-associated factor 2 [K03173; EC 2.3.2.27]
  CAPN2 (128977452): calpain-2 [K03853; EC 3.4.22.53]
  FASLG (128969624): tumor necrosis factor ligand superfamily member 6 [K04389]
  128967033: caspase 8 [K04398; EC 3.4.22.61]
  MAPK8 (128968118): mitogen-activated protein kinase 8/9/10 (c-Jun N-terminal kinase) [K04440; EC 2.7.11.24]
  MAPK9 (128973042): mitogen-activated protein kinase 8/9/10 (c-Jun N-terminal kinase) [K04440; EC 2.7.11.24]
  MAPK10 (128975485): mitogen-activated protein kinase 8/9/10 (c-Jun N-terminal kinase) [K04440; EC 2.7.11.24]
  JAK2 (128979181): Janus kinase 2 [K04447; EC 2.7.10.2]
  CAMK2G (128968272): calcium/calmodulin-dependent protein kinase (CaM kinase) II [K04515; EC 2.7.11.17]
  CAMK2A (128973188): calcium/calmodulin-dependent protein kinase (CaM kinase) II [K04515; EC 2.7.11.17]
  CAMK2D (128975516): calcium/calmodulin-dependent protein kinase (CaM kinase) II [K04515; EC 2.7.11.17]
  128980144: interleukin 1 beta [K04519]
  IFNG (128981287): interferon gamma [K04687]
  STAT3 (128978756): signal transducer and activator of transcription 3 [K04692]
  TNFSF10 (128970819): tumor necrosis factor ligand superfamily member 10 [K04721]
  CFLAR (128966906): CASP8 and FADD-like apoptosis regulator [K04724]
  XIAP (128972477): E3 ubiquitin-protein ligase XIAP [K04725; EC 2.3.2.27]
  AIFM1 (128972528): apoptosis-inducing factor 1 [K04727; EC 1.-.-.-]
  TRPM7 (128971953): transient receptor potential cation channel subfamily M member 7 [K04982; EC 2.7.11.1]
  TLR3 (128968436): toll-like receptor 3 [K05401]
  VDAC1 (128973186): voltage-dependent anion channel protein 1 [K05862]
  SLC25A4 (128968367): solute carrier family 25 (mitochondrial adenine nucleotide translocator), member 4/5/6/31 [K05863]
  SLC25A5 (128972518): solute carrier family 25 (mitochondrial adenine nucleotide translocator), member 4/5/6/31 [K05863]
  SLC25A6 (128980705): solute carrier family 25 (mitochondrial adenine nucleotide translocator), member 4/5/6/31 [K05863]
  PPID (128968695): peptidyl-prolyl isomerase D [K05864; EC 5.2.1.8]
  128970413: ubiquitin carboxyl-terminal hydrolase CYLD [K08601; EC 3.4.19.12]
  CYLD (128973549): ubiquitin carboxyl-terminal hydrolase CYLD [K08601; EC 3.4.19.12]
  MLKL (128973539): mixed lineage kinase domain-like [K08849; EC 2.7.11.1]
  TRAF5 (128980622): TNF receptor-associated factor 5 [K09849]
  HMGB1 (128967198): high mobility group protein B1 [K10802]
  JAK1 (128969499): Janus kinase 1 [K11217; EC 2.7.10.2]
  STAT1 (128967254): signal transducer and activator of transcription 1 [K11220]
  STAT4 (128967311): signal transducer and activator of transcription 4 [K11222]
  128978849: signal transducer and activator of transcription 5B [K11224]
  STAT6 (128979057): signal transducer and activator of transcription 6 [K11225]
  TNFAIP3 (128976351): tumor necrosis factor, alpha-induced protein 3 [K11859; EC 3.4.19.12]
  CHMP6 (128976586): charged multivesicular body protein 6 [K12195]
  CHMP1B (128972494): charged multivesicular body protein 1 [K12197]
  CHMP1A (128973289): charged multivesicular body protein 1 [K12197]
  CHMP5 (128967523): charged multivesicular body protein 5 [K12198]
  SQSTM1 (128973085): sequestosome 1 [K14381]
  VDAC2 (128968190): voltage-dependent anion channel protein 2 [K15040]
  VDAC3 (128978747): voltage-dependent anion channel protein 3 [K15041]
  128978743: charged multivesicular body protein 7 [K15053]
  PGAM5 (128975644): serine/threonine-protein phosphatase PGAM5 [K15637; EC 3.1.3.16]
  BIRC2 (128980835): baculoviral IAP repeat-containing protein 2/3 [K16060]
  DNM1L (128971461): dynamin 1-like protein [K17065; EC 3.6.5.5]
  SPATA2 (128975229): spermatogenesis-associated protein 2 [K17595]
  CYBB (128969207): NADPH oxidase 2 [K21421; EC 1.-.-.-]
  PARP1 (128977790): poly [ADP-ribose] polymerase 1 [K24070; EC 2.4.2.30]
